L-histidine biosynthesis in Gonapodya prolifera JEL478

Class: Amino-acid biosynthesis. Proteins placed by automatic annotation (unreviewed entries).

Sub-pathway: L-histidine from 5-phospho-alpha-D-ribose 1-diphosphate
Step 1 of 9: ATP phosphoribosyltransferase (EC 2.4.2.17). Genes: M427DRAFT_137604 (A0A139A5L8)
  1-(5-phospho-beta-D-ribosyl)-ATP + diphosphate = 5-phospho-alpha-D-ribose 1-diphosphate + ATP [RHEA:18473]
Step 3 of 9: phosphoribosyl-AMP cyclohydrolase (EC 3.5.4.19); phosphoribosyl-ATP diphosphatase (EC 3.6.1.31). Genes: M427DRAFT_61622 (A0A139A1M9)
  1-(5-phospho-beta-D-ribosyl)-5'-AMP + H2O = 1-(5-phospho-beta-D-ribosyl)-5-[(5-phospho-beta-D-ribosylamino)methylideneamino]imidazole-4-carboxamide [RHEA:20049]
  1-(5-phospho-beta-D-ribosyl)-ATP + H2O = 1-(5-phospho-beta-D-ribosyl)-5'-AMP + diphosphate + H(+) [RHEA:22828]
Step 5 of 9: imidazole glycerol-phosphate synthase (EC 4.3.2.10); glutaminase (EC 3.5.1.2). Genes: M427DRAFT_104834 (A0A138ZZA6)
  5-[(5-phospho-1-deoxy-D-ribulos-1-ylimino)methylamino]-1-(5-phospho-beta-D-ribosyl)imidazole-4-carboxamide + L-glutamine = D-erythro-1-(imidazol-4-yl)glycerol 3-phosphate + 5-amino-1-(5-phospho-beta-D-ribosyl)imidazole-4-carboxamide + L-glutamate + H(+) [RHEA:24793]
  L-glutamine + H2O = L-glutamate + NH4(+) [RHEA:15889]
Step 6 of 9: imidazoleglycerol-phosphate dehydratase (EC 4.2.1.19). Genes: M427DRAFT_118844 (A0A139AYM3)
  D-erythro-1-(imidazol-4-yl)glycerol 3-phosphate = 3-(imidazol-4-yl)-2-oxopropyl phosphate + H2O [RHEA:11040]
Step 8 of 9: histidinol-phosphatase (EC 3.1.3.15). Genes: M427DRAFT_59532 (A0A139A7M9), M427DRAFT_155647 (A0A139AEY5)
  L-histidinol phosphate + H2O = L-histidinol + phosphate [RHEA:14465]
